A KEGG organism pathway
Organism: Caldicellulosiruptor naganoensis (Prokaryotes > Bacteria > other Bacillota > Caldicellulosiruptor)
Genes are placed on KEGG's reference pathway by orthology. The organism may not use every step.
Only part of this genome's gene assignments is listed here.

Reactions
Xylitol <=> D-Xylulose. Xylitol + NAD+ <=> D-Xylulose + NADH + H+ (R01896, EC 1.1.1.14). Catalysed by L-iditol 2-dehydrogenase: OTJ99_000572.
D-Xylulose <=> D-Xylulose 5-phosphate. ATP + D-Xylulose <=> ADP + D-Xylulose 5-phosphate (R01639, EC 2.7.1.17). Catalysed by xylulokinase: xylB (OTJ99_002034).
D-Glucose 1-phosphate => UDP-glucose. UTP + D-Glucose 1-phosphate <=> Diphosphate + UDP-glucose (R00289, EC 2.7.7.9). Catalysed by UTP--glucose-1-phosphate uridylyltransferase: galU (OTJ99_001682).
D-Xylose <=> D-Xylulose (R01432, EC 5.3.1.5). Catalysed by xylose isomerase: OTJ99_002083.
D-Ribulose 5-phosphate <=> D-Xylulose 5-phosphate (R01529, EC 5.1.3.1). Catalysed by ribulose-phosphate 3-epimerase: rpe (OTJ99_001188).
D-Ribulose 1-phosphate <=> Glycerone phosphate + Glycolaldehyde (R12696, EC 4.1.2.17). Catalysed by L-fuculose-phosphate aldolase: OTJ99_000318.
L-Ribulose 5-phosphate <=> D-Xylulose 5-phosphate (R05850, EC 5.1.3.4). Catalysed by L-ribulose-5-phosphate 4-epimerase: OTJ99_002070.

Name of this pathway: Pentose and glucuronate interconversions - Caldicellulosiruptor naganoensis
KEGG pathway cnag00040
Class: Metabolism > Carbohydrate metabolism
